FAD biosynthesis in Gemmatimonas aurantiaca T-27

Class: Cofactor biosynthesis. Proteins placed by automatic annotation (unreviewed entries).

Sub-pathway: FAD from FMN
Step 1 of 1: FAD synthase (EC 2.7.7.2); riboflavin kinase (EC 2.7.1.26). Genes: ribF (GAU_1559, C1A8P1)
  FMN + ATP + H(+) = FAD + diphosphate [RHEA:17237]
  riboflavin + ATP = FMN + ADP + H(+) [RHEA:14357]
